A KEGG organism pathway
Organism: Neisseria animaloris (Prokaryotes > Bacteria > Betaproteobacteria > Neisseria)
Genes are placed on KEGG's reference pathway by orthology. The organism may not use every step.

## Genes
- recJ (NCTC12227_01632): RecJ [K07462; EC 3.1.-.-]
- ssb (NCTC12227_00572): single-stranded DNA binding protein [K03111]
- recO (NCTC12227_01325): DNA repair protein (recombination protein o) [K03584]
- recR (NCTC12227_00947): recombination protein RecR [K06187]
- recA (NCTC12227_00789): recombinase A [K03553]
- polA (NCTC12227_02036): DNA polymerase I [K02335; EC 2.7.7.7]
- ruvA (NCTC12227_01917): Holliday junction DNA helicase RuvA [K03550]
- ruvB (NCTC12227_00786): Holliday junction DNA helicase RuvB [K03551; EC 5.6.2.4]
- ruvC (NCTC12227_00108): Holliday junction resolvase [K01159; EC 3.1.21.10]
- recG (NCTC12227_01636): ATP-dependent DNA helicase RecG [K03655; EC 5.6.2.4]
- recB (NCTC12227_01012): exodeoxyribonuclease V subunit beta [K03582; EC 3.1.11.5]
- recC (NCTC12227_01718): putative exodeoxyribonuclease V [K03583; EC 3.1.11.5]
- recD (NCTC12227_00577): recombinase D [K03581; EC 3.1.11.5]
- dnaE (NCTC12227_01717): DNA polymerase III subunit alpha [K02337; EC 2.7.7.7]
- dnaN (NCTC12227_00002): DNA polymerase III subunit beta [K02338; EC 2.7.7.7]
- dnaX_1 (NCTC12227_00599): DNA polymerase III subunits gamma and tau [K02343; EC 2.7.7.7]
- holA (NCTC12227_01133): DNA polymerase III subunit delta [K02340; EC 2.7.7.7]
- dnaX_2 (NCTC12227_01256): DNA polymerase III subunit delta' [K02341; EC 2.7.7.7]
- polC_1 (NCTC12227_00283): DNA polymerase III polC-type [K02342; EC 2.7.7.7]
- polC_2 (NCTC12227_00472): DNA polymerase III subunit [K02342; EC 2.7.7.7]
- dnaQ (NCTC12227_01188): DNA polymerase III subunit epsilon [K02342; EC 2.7.7.7]
- holC (NCTC12227_00377): DNA polymerase III subunit chi [K02339; EC 2.7.7.7]
- priA (NCTC12227_00045): primosome assembly protein PriA [K04066; EC 5.6.2.4]

The pathway described above: Homologous recombination - Neisseria animaloris
KEGG pathway nani03440
Class: Genetic Information Processing > Replication and repair
